One subsystem of AGORA2 Streptococcus mitis ATCC 6249, a genome-scale metabolic model of Streptococcus mitis ATCC 6249, version 2.01: 16 reactions and 14 genes.

1. S-Adenosyl-L-methionine:zymosterol C-methyltransferase
   S-Adenosyl-L-methionine + zymosterol <=> S-Adenosyl-L-homocysteine + Fecosterol + H+  (cytosol)
   Genes: HMPREF8571_RS08630 or WP_000158609.1

2. S-Adenosyl-L-methionine: Cycloartenol Methyltransferase
   S-Adenosyl-L-methionine + Cycloartenol <=> 24-Methylenecycloartanol + S-Adenosyl-L-homocysteine + H+  (cytosol)
   Genes: WP_000158609.1 or HMPREF8571_RS08630

3. hydroxycinnamoyl-CoA:anthocyanidin 3,5-diglucoside 5-O-glucoside-6-O-hydroxycinnamoyltransferase
   Caffeoyl-CoA + Pelargonidin 3,5-di-beta-D-glucoside <=> CoA + H+ + Pelargonidin 3-glucoside 5-caffeoylglucoside  (cytosol)
   Genes: HMPREF8571_RS06735

4. hydroxycinnamoyl-CoA:anthocyanidin 3,5-diglucoside 5-O-glucoside-6-O-hydroxycinnamoyltransferase
   Caffeoyl-CoA + Delphinidin 3,5-diglucoside <=> CoA + Delphinidin 3-glucoside 5-caffoyl-glucoside + H+  (cytosol)
   Genes: HMPREF8571_RS06735

5. hydroxycinnamoyl-CoA:anthocyanidin 3,5-diglucoside 5-O-glucoside-6-O-hydroxycinnamoyltransferase
   4-coumaroyl-CoA(4-) + Pelargonidin 3,5-di-beta-D-glucoside <=> Pelargonidin 3-O-beta-D-glucoside 5-O-(6-coumaroyl-beta-D-glucoside) + CoA  (cytosol)
   Genes: HMPREF8571_RS06735

6. hydroxycinnamoyl-CoA:anthocyanidin 3,5-diglucoside 5-O-glucoside-6-O-hydroxycinnamoyltransferase
   4-coumaroyl-CoA(4-) + Delphinidin 3,5-diglucoside <=> Delphinidin 3-O-beta-D-glucoside 5-O-(6-coumaroyl-beta-D-glucoside) + CoA  (cytosol)
   Genes: HMPREF8571_RS06735

7. hydroxycinnamoyl-CoA:anthocyanidin 3,5-diglucoside 5-O-glucoside-6-O-hydroxycinnamoyltransferase
   Caffeoyl-CoA + Cyanin <=> Cyanidin 3-glucoside 5-caffeoylglucoside + CoA + H+  (cytosol)
   Genes: HMPREF8571_RS06735

8. hydroxycinnamoyl-CoA:anthocyanidin 3,5-diglucoside 5-O-glucoside-6-O-hydroxycinnamoyltransferase
   4-coumaroyl-CoA(4-) + Cyanin <=> Cyanidin 3-O-beta-D-glucoside 5-O-(6-coumaroyl-beta-D-glucoside) + CoA  (cytosol)
   Genes: HMPREF8571_RS06735

9. 4-Methylumbelliferyl-acetate acylhydrolase
   4-Methylumbelliferyl acetate + H2O <=> Acetate + H+ + Hymecromone  (cytosol)
   Genes: WP_000290052.1

10. (R)-mandelate:NAD+ 2-oxidoreductase
   NAD+ + (R)-Mandelate <=> Benzoylformate + H+ + NADH  (cytosol)
   Genes: WP_000542459.1 or HMPREF8571_RS07015

11. (R)-(+)-Citronellal:NAD+ Oxidoreductase
   H2O + NAD+ + (R)-(+)-Citronellal <=> Citronellate + 2 H+ + NADH  (cytosol)
   Genes: WP_000542459.1 or HMPREF8571_RS07015

12. (S)-(-)-Citronellal:NAD+ Oxidoreductase
   H2O + NAD+ + (S)-3,7-Dimethyloct-6-enal <=> Citronellate + 2 H+ + NADH  (cytosol)
   Genes: WP_000542459.1 or HMPREF8571_RS07015

13. thiomorpholine-3-carboxylate:NADP+ 5,6-oxidoreductase
   NADP+ + Thiomorpholine 3-carboxylate <=> 3,4-Dehydrothiomorpholine-3-carboxylate + H+ + NADPH  (cytosol)
   Genes: WP_000673672.1 or WP_000915929.1 or WP_000039628.1

14. thiomorpholine-3-carboxylate:NAD+ 5,6-oxidoreductase
   NAD+ + Thiomorpholine 3-carboxylate <=> 3,4-Dehydrothiomorpholine-3-carboxylate + H+ + NADH  (cytosol)
   Genes: WP_000039628.1 or WP_000915929.1 or WP_000673672.1

15. violaxanthin-neoxanthin isomerase (epoxide-opening)
   Violaxanthin <=> Neoxanthin  (cytosol)
   Genes: WP_000691238.1 or WP_000049293.1 or HMPREF8571_RS09100 or WP_000240125.1 or WP_000780802.1

16. violaxanthin-neoxanthin isomerase (epoxide-opening)
   9-cis-Neoxanthin <=> 9-cis-Violaxanthin  (cytosol)
   Genes: WP_000240125.1 or HMPREF8571_RS09100 or WP_000691238.1 or WP_000049293.1 or WP_000780802.1

Genes: HMPREF8571_RS08630, WP_000158609.1, HMPREF8571_RS06735, WP_000290052.1, WP_000542459.1, HMPREF8571_RS07015, WP_000673672.1, WP_000915929.1, WP_000039628.1, WP_000691238.1, WP_000049293.1, HMPREF8571_RS09100, WP_000240125.1, WP_000780802.1

Subsystem: Flavonoid, isoflavonoid, and polyphenol metabolism